# Exopolysaccharide biosynthesis - Lentilactobacillus parabuchneri
KEGG pathway lpar00543
Organism: Lentilactobacillus parabuchneri (Prokaryotes > Bacteria > Bacilli > Lentilactobacillus)
Projected from a reference pathway through KEGG orthologs, so not all of it need apply to this organism.
Class: Metabolism > Glycan biosynthesis and metabolism

Extracellular polysaccharides or exopolysaccharides (EPS) are diverse macromolecules synthesized by microorganisms and secreted into the surrounding environment. Major parts of biofilms for bacterial communities are formed by exopolysaccharides, such as colonic acid, alginate, Psl polysaccharide, poly-N-acetyl-glucosamine and vibrio polysaccharide. Other examples of EPSs include amylovoran and stewartan in plant-pathogenic bacteria, as well as industrially used xanthan.

Genes:
* FAM21731_02021: putative undecaprenyl-phosphate N-acetylglucosaminyl 1-phosphate transferase [K02851; EC 2.7.8.33, 2.7.8.35]
* FAM21731_00810: Poly-beta-1,6-N-acetyl-D-glucosamine synthase [K11936; EC 2.4.1.-]
